A KEGG organism pathway
Organism: Scandinavium goeteborgense (Prokaryotes > Bacteria > Enterobacteria > Scandinavium)
The steps and any description are KEGG's general ones. This genome's genes are matched to them by orthology.

## Reactions
  4-Methylcatechol => 3-Methyl-cis,cis-hexadienedioate. 4-Methylcatechol + Oxygen <=> 3-Methyl-cis,cis-hexadienedioate (R05299, EC 1.13.11.1). Catalysed by catechol 1,2-dioxygenase: catA (A8O29_009785).
  3-Methyl-cis,cis-hexadienedioate => 4-Methylmuconolactone. 4-Methylmuconolactone <=> 3-Methyl-cis,cis-hexadienedioate (R05300, EC 5.5.1.1). Catalysed by muconate cycloisomerase: A8O29_009775.
  3-Methyl-cis,cis-hexadienedioate <=> 3-Methylmuconolactone (R09229, EC 5.5.1.1). Catalysed by muconate cycloisomerase: A8O29_009775.
  3-Chloro-2-methyldienelactone => 3-Chloro-2-methylmaleylacetate. 3-Chloro-2-methyldienelactone + H2O <=> 3-Chloro-2-methylmaleylacetate (R09220, EC 3.1.1.45). Catalysed by carboxymethylenebutenolidase: A8O29_021560, A8O29_004130.
  2-Chloro-5-methyl-cis-dienelactone => 2-Chloro-5-methylmaleylacetate. 2-Chloro-5-methyl-cis-dienelactone + H2O <=> 2-Chloro-5-methylmaleylacetate (R09222, EC 3.1.1.45). Catalysed by carboxymethylenebutenolidase: A8O29_021560, A8O29_004130.

This pathway is Toluene degradation - Scandinavium goeteborgense.
KEGG pathway sgoe00623
Class: Metabolism > Xenobiotics biodegradation and metabolism
